AMP biosynthesis via salvage pathway in Piptocephalis cylindrospora

Class: Purine metabolism. Proteins placed by automatic annotation (unreviewed entries).

Sub-pathway: AMP from adenine
Step 1 of 1: adenine phosphoribosyltransferase (EC 2.4.2.7). Genes: BJ684DRAFT_8706 (A0A4P9Y5Y0)
  AMP + diphosphate = 5-phospho-alpha-D-ribose 1-diphosphate + adenine [RHEA:16609]

Sub-pathway: AMP from adenosine
Step 1 of 1: adenosine kinase (EC 2.7.1.20). Genes: BJ684DRAFT_20719 (A0A4P9Y1M9)
  adenosine + ATP = AMP + ADP + H(+) [RHEA:20824]
